Methane metabolism in Aeromonas bestiarum
Subsystem of Aeromonas_bestiarum_S23_bc23_testmultiplegenomes (TheMEMOLab/SalmonMicrobialGenomeAtlas_SMGA), a genome-scale metabolic model of Aeromonas bestiarum. It holds 3 reactions and 2 genes.

1. Coenzyme F420 hydrogenase (COF420H)
   Coenzyme F420 [cytosol] + Hydrogen [cytosol] + 2 proton [cytosol] -> Reduced coenzyme F420 [cytosol] + 2 proton [extracellular space]
   Genes: Aeromonas_bestiarum_S23_bc23__testmultiplegenomes.RAST.CDS.2204

2. formaldehyde dehydrogenase (FALDH2), EC 1.1.1, 1.1.1.284
   hydroxymethylglutathione + Nicotinamide adenine dinucleotide <-> S-formylglutathionate(1-) + proton + Nicotinamide adenine dinucleotide - reduced  (cytosol)
   Genes: Aeromonas_bestiarum_S23_bc23__testmultiplegenomes.RAST.CDS.3548

3. S-(hydroxymethyl)glutathione:NADP+ oxidoreductase (SHMGTyOX)
   S-(hydroxymethyl)glutathione(1-) + Nicotinamide adenine dinucleotide phosphate <-> S-formylglutathionate(1-) + proton + Nicotinamide adenine dinucleotide phosphate - reduced  (cytosol)
   Genes: Aeromonas_bestiarum_S23_bc23__testmultiplegenomes.RAST.CDS.3548

Genes: Aeromonas_bestiarum_S23_bc23__testmultiplegenomes.RAST.CDS.2204, Aeromonas_bestiarum_S23_bc23__testmultiplegenomes.RAST.CDS.3548